Aldosterone-regulated sodium reabsorption - Cercocebus atys (sooty mangabey)
KEGG pathway caty04960
Organism: Cercocebus atys (sooty mangabey) (Eukaryotes > Animals > Mammals > Primates)
Genes are placed on KEGG's reference pathway by orthology. The organism may not use every step.
Class: Organismal Systems > Excretory system

Sodium transport across the tight epithelia of Na+ reabsorbing tissues such as the distal part of the kidney nephron and colon is the major factor determining total-body Na+ levels, and thus, long-term blood pressure. Aldosterone plays a major role in sodium and potassium metabolism by binding to epithelial mineralocorticoid receptors (MR) in the renal collecting duct cells localized in the distal nephron, promoting sodium resorption and potassium excretion. Aldosterone enters a target cell and binds MR, which translocates into the nucleus and regulates gene transcription. Activation of MR leads to increased expression of Sgk-1, which phosphorylates Nedd4-2, an ubiquitin-ligase which targets ENAC to proteosomal degradation. Phosphorylated Nedd4-2 dissociates from ENAC, increasing its apical membrane abundance. Activation of MR also leads to increased expression of Na+/K+-ATPase, thus causing a net increase in sodium uptake from the renal filtrate. The specificity of MR for aldosterone is provided by 11beta-HSD2 by the rapid conversion of cortisol to cortisone in renal cortical collecting duct cells. Recently, besides genomic effects mediated by activated MR, rapid aldosterone actions that are independent of translation and transcription have been documented.

[Interactions and regulation (reference wiring, genes placed by orthology)]
  Key: -> activation, -| inhibition, => induced expression, =| repressed expression, --- binding, -+- dissociation, ..> indirect effect, -/- lost interaction, ... state change.
  Cortisol -> NR3C2
  NR3C2 => SCNN1A/SCNN1B/SCNN1G; 105600428 [SGK1]; KRAS; FXYD4; ATP1A2 group (ATP1A2, ATP1A4, ATP1A1, ATP1A3, ATP1B2, ATP1B3, ATP1B4, ATP1B1, FXYD2)
  105600428 [SGK1] -> KCNJ1
  105600428 [SGK1] -| NEDD4L (phosphorylation)
  NEDD4L ubiquitinates SCNN1A/SCNN1B/SCNN1G
  KRAS -> PIK3R2 group (PIK3R2, PIK3R3, PIK3R1, PIK3CD, PIK3CB, PIK3CA) (indirect effect)
  PIK3R2 group -> Phosphatidylinositol-3,4,5-trisphosphate
  Phosphatidylinositol-3,4,5-trisphosphate -> PDPK1
  PDPK1 -> 105600428 [SGK1] (phosphorylation)
  Aldosterone -> NR3C2
  SFN --- NEDD4L
  INS -> INSR
  INSR -> IRS1
  IRS1 -> PIK3R2 group
  IGF1 -> INSR

[Genes]
  PIK3R2 (105571321): phosphatidylinositol 3-kinase regulatory subunit beta [K02649]
  FXYD4 (105571567): FXYD domain-containing ion transport regulator 4 isoform X1 [K13359]
  PDPK1 (105573290): 3-phosphoinositide-dependent protein kinase 1 [K06276; EC 2.7.11.1]
  IGF1 (105573305): insulin-like growth factor I isoform X1 [K05459]
  NHERF2 (105573587): Na(+)/H(+) exchange regulatory cofactor NHE-RF2 isoform X1 [K13358]
  INS (105577261): insulin [K04526]
  NR3C2 (105580729): mineralocorticoid receptor isoform X1 [K08555]
  PIK3CD (105580892): phosphatidylinositol 4,5-bisphosphate 3-kinase catalytic subunit delta isoform isoform X1 [K00922; EC 2.7.1.153]
  ATP1B2 (105582250): sodium/potassium-transporting ATPase subunit beta-2 [K01540]
  FXYD2 (105582458): sodium/potassium-transporting ATPase subunit gamma isoform X1 [K01538]
  KCNJ1 (105582634): ATP-sensitive inward rectifier potassium channel 1 isoform X1 [K04995]
  SCNN1A (105583080): amiloride-sensitive sodium channel subunit alpha [K04824]
  KRAS (105585038): GTPase KRas isoform X1 [K07827]
  PRKCB (105586076): protein kinase C beta type isoform X1 [K19662; EC 2.7.11.13]
  SCNN1B (105586200): amiloride-sensitive sodium channel subunit beta isoform X1 [K04825]
  SCNN1G (105586227): amiloride-sensitive sodium channel subunit gamma isoform X1 [K04827]
  ATP1B3 (105586350): sodium/potassium-transporting ATPase subunit beta-3 isoform X1 [K01540]
  PIK3CB (105586383): phosphatidylinositol 4,5-bisphosphate 3-kinase catalytic subunit beta isoform isoform X1 [K00922; EC 2.7.1.153]
  HSD11B2 (105586879): corticosteroid 11-beta-dehydrogenase isozyme 2 [K00071; EC 1.1.1.-]
  IRS1 (105586974): insulin receptor substrate 1 [K16172]
  INSR (105589163): LOW QUALITY PROTEIN: insulin receptor [K04527; EC 2.7.10.1]
  ATP1A2 (105589285): sodium/potassium-transporting ATPase subunit alpha-2 isoform X1 [K01539; EC 7.2.2.13]
  ATP1A4 (105589286): sodium/potassium-transporting ATPase subunit alpha-4 isoform X1 [K01539; EC 7.2.2.13]
  NEDD4L (105589970): E3 ubiquitin-protein ligase NEDD4-like isoform X1 [K13305; EC 2.3.2.26]
  PIK3R3 (105594576): phosphatidylinositol 3-kinase regulatory subunit gamma isoform X1 [K02649]
  SFN (105594920): 14-3-3 protein sigma [K06644]
  PRKCG (105595654): protein kinase C gamma type [K19663; EC 2.7.11.13]
  ATP1A1 (105596327): sodium/potassium-transporting ATPase subunit alpha-1 isoform X1 [K01539; EC 7.2.2.13]
  PIK3CA (105597716): LOW QUALITY PROTEIN: phosphatidylinositol 4,5-bisphosphate 3-kinase catalytic subunit alpha isoform [K00922; EC 2.7.1.153]
  ATP1A3 (105598041): sodium/potassium-transporting ATPase subunit alpha-3 isoform X1 [K01539; EC 7.2.2.13]
  MAPK1 (105598233): mitogen-activated protein kinase 1 [K04371; EC 2.7.11.24]
  ATP1B4 (105598361): protein ATP1B4 isoform X1 [K01540]
  MAPK3 (105598850): mitogen-activated protein kinase 3 [K04371; EC 2.7.11.24]
  PIK3R1 (105599262): phosphatidylinositol 3-kinase regulatory subunit alpha isoform X1 [K02649]
  PRKCA (105599331): protein kinase C alpha type isoform X1 [K02677; EC 2.7.11.13]
  ATP1B1 (105600169): sodium/potassium-transporting ATPase subunit beta-1 [K01540]
  105600428: serine/threonine-protein kinase Sgk1 isoform X1 [K13302; EC 2.7.11.1]

[Compounds on the reference map, across all species]
Potassium cation; 3',5'-Cyclic AMP; Cl-; Cortisol; Cortisone; Sodium cation; Aldosterone; Phosphatidylinositol-3,4,5-trisphosphate

[Related pathways]
  Steroid hormone biosynthesis; Ubiquitin mediated proteolysis; Tight junction
